Pathway: Histidine metabolism - Kaistella jeonii
KEGG pathway cjg00340
Organism: Kaistella jeonii (Prokaryotes > Bacteria > Bacteroidota > Kaistella)
Derived from the reference map by orthology, which does not show that the pathway is active here.
Class: Metabolism > Amino acid metabolism

Histidine biosynthesis, PRPP => histidine (module M00026, complete in this genome):
(1) 5-Phospho-alpha-D-ribose 1-diphosphate <=> 1-(5-Phospho-D-ribosyl)-ATP. 1-(5-Phospho-D-ribosyl)-ATP + Diphosphate <=> ATP + 5-Phospho-alpha-D-ribose 1-diphosphate (R01071, EC 2.4.2.17). Catalysed by ATP phosphoribosyltransferase: hisG (NCTC13459_00219).
(2) 1-(5-Phospho-D-ribosyl)-ATP => Phosphoribosyl-AMP. 1-(5-Phospho-D-ribosyl)-ATP + H2O <=> Phosphoribosyl-AMP + Diphosphate (R04035, EC 3.6.1.31). Catalysed by phosphoribosyl-AMP cyclohydrolase / phosphoribosyl-ATP pyrophosphohydrolase: hisE (NCTC13459_00226).
(3) Phosphoribosyl-AMP => 5-(5-Phospho-D-ribosylaminoformimino)-1-(5-phosphoribosyl)-imidazole-4-carboxamide. Phosphoribosyl-AMP + H2O <=> 5-(5-Phospho-D-ribosylaminoformimino)-1-(5-phosphoribosyl)-imidazole-4-carboxamide (R04037, EC 3.5.4.19). Catalysed by phosphoribosyl-AMP cyclohydrolase / phosphoribosyl-ATP pyrophosphohydrolase: hisE.
(4) 5-(5-Phospho-D-ribosylaminoformimino)-1-(5-phosphoribosyl)-imidazole-4-carboxamide <=> N-(5'-Phospho-D-1'-ribulosylformimino)-5-amino-1-(5''-phospho-D-ribosyl)-4-imidazolecarboxamide (R04640, EC 5.3.1.16). Catalysed by phosphoribosylformimino-5-aminoimidazole carboxamide ribotide isomerase: hisA (NCTC13459_00224).
(5) N-(5'-Phospho-D-1'-ribulosylformimino)-5-amino-1-(5''-phospho-D-ribosyl)-4-imidazolecarboxamide => D-erythro-1-(Imidazol-4-yl)glycerol 3-phosphate. N-(5'-Phospho-D-1'-ribulosylformimino)-5-amino-1-(5''-phospho-D-ribosyl)-4-imidazolecarboxamide + L-Glutamine <=> D-erythro-1-(Imidazol-4-yl)glycerol 3-phosphate + 1-(5'-Phosphoribosyl)-5-amino-4-imidazolecarboxamide + L-Glutamate (R04558, EC 4.3.2.10). Catalysed by imidazole glycerol-phosphate synthase subunit HisF: hisF_1 (NCTC13459_00225), hisF_2 (NCTC13459_02729); imidazole glycerol-phosphate synthase subunit HisH: hisH2 (NCTC13459_00223).
(6) D-erythro-1-(Imidazol-4-yl)glycerol 3-phosphate => 3-(Imidazol-4-yl)-2-oxopropyl phosphate. D-erythro-1-(Imidazol-4-yl)glycerol 3-phosphate <=> 3-(Imidazol-4-yl)-2-oxopropyl phosphate + H2O (R03457, EC 4.2.1.19). Catalysed by imidazoleglycerol-phosphate dehydratase / histidinol-phosphatase: hisB (NCTC13459_00222).
(7) 3-(Imidazol-4-yl)-2-oxopropyl phosphate <=> L-Histidinol phosphate. L-Histidinol phosphate + 2-Oxoglutarate <=> 3-(Imidazol-4-yl)-2-oxopropyl phosphate + L-Glutamate (R03243, EC 2.6.1.9). Catalysed by histidinol-phosphate aminotransferase: hisC (NCTC13459_00221).
(8) L-Histidinol phosphate => L-Histidinol. L-Histidinol phosphate + H2O <=> L-Histidinol + Orthophosphate (R03013, EC 3.1.3.15). Catalysed by imidazoleglycerol-phosphate dehydratase / histidinol-phosphatase: hisB.
(9) L-Histidinol => L-Histidinal. L-Histidinol + NAD+ <=> L-Histidinal + NADH + H+ (R03012, EC 1.1.1.23). Catalysed by histidinol dehydrogenase: hisD (NCTC13459_00220).
(10) L-Histidinal => L-Histidine. L-Histidinal + H2O + NAD+ <=> L-Histidine + NADH + H+ (R01163, EC 1.1.1.23). Catalysed by histidinol dehydrogenase: hisD.

Histidine degradation, histidine => N-formiminoglutamate => glutamate (module M00045, complete in this genome):
(1) L-Histidine => Urocanate. L-Histidine <=> Urocanate + Ammonia (R01168, EC 4.3.1.3). Catalysed by histidine ammonia-lyase: hutH (NCTC13459_01326).
(2) Urocanate => 4-Imidazolone-5-propanoate. 4-Imidazolone-5-propanoate <=> Urocanate + H2O (R02914, EC 4.2.1.49). Catalysed by urocanate hydratase: hutU (NCTC13459_00763).
(3) 4-Imidazolone-5-propanoate => N-Formimino-L-glutamate. 4-Imidazolone-5-propanoate + H2O <=> N-Formimino-L-glutamate (R02288, EC 3.5.2.7). Catalysed by imidazolonepropionase: hutI (NCTC13459_01532).
(4) N-Formimino-L-glutamate => N-Formyl-L-glutamate. Reaction R02286. No gene is listed for this step.
(5) N-Formyl-L-glutamate => L-Glutamate. Reaction R00525. No gene is listed for this step.
  Alternative to steps 4-5: N-Formimino-L-glutamate => L-Glutamate. N-Formimino-L-glutamate + H2O <=> L-Glutamate + Formamide (R02285, EC 3.5.3.8). Catalysed by formiminoglutamase: hutG (NCTC13459_02480).

Further reactions:
  L-Histidine => Hercynine. L-Histidine + 3 S-Adenosyl-L-methionine + H+ <=> Hercynine + 3 S-Adenosyl-L-homocysteine (R01169, EC 2.1.1.44). Catalysed by L-histidine Nalpha-methyltransferase: egtD (NCTC13459_02067).
  Imidazole-4-acetaldehyde => Imidazole-4-acetate. Imidazole-4-acetaldehyde + NAD+ + H2O <=> Imidazole-4-acetate + NADH + H+ (R04065, EC 1.2.1.3). Catalysed by aldehyde dehydrogenase (NAD+): calB (NCTC13459_00161), aldA (NCTC13459_02815).

Modules complete in this genome:
  Histidine biosynthesis, PRPP => histidine (M00026)
  Histidine degradation, histidine => N-formiminoglutamate => glutamate (M00045)
